One subsystem of AGORA2 Prevotella timonensis 4401737, a genome-scale metabolic model of Prevotella timonensis 4401737, version 2.01: 6 reactions and 7 genes.
Reactions are grouped by the subsystem they have in other AGORA2 strains.

1. Alanine Racemase, EC 5.1.1.1
   L-alanine <-> D-alanine  (cytoplasm)
   Genes: g.207241.CDS.2346
   Rhea 20252; KEGG R00401; MetaNetX MNXR95693

2. D-alanine--D-alanine ligase (EC 6.3.2.4)
   2 D-alanine + ATP -> ADP + D-Alanyl-D-alanine + H+ + phosphate  (cytoplasm)
   MetaNetX MNXR614

3. asparagine synthetase, EC 6.3.1.1
   L-aspartate + ATP + Ammonium -> AMP + L-asparagine + H+ + Diphosphate  (cytoplasm)
   Genes: g.207241.CDS.1159
   MetaNetX MNXR81756

4. L-Asparagine Amidohydrolase / Cyanoamino Acid Metabolism / Nitrogen Metabolism Ec:3.5.1.1 Ec:3.5.1.38
   L-asparagine + H2O -> L-aspartate + Ammonium  (cytoplasm)
   Genes: g.207241.CDS.12
   MetaNetX MNXR81754

5. L-aspartase, EC 4.3.1.1
   L-aspartate -> Fumarate + Ammonium  (cytoplasm)
   Genes: g.207241.CDS.995
   Rhea 16604; KEGG R00490; MetaNetX MNXR96099

6. Aspartate Transaminase, EC 2.6.1.1
   2-Oxoglutarate + L-aspartate <-> L-glutamate + Oxaloacetate  (cytoplasm)
   Genes: g.207241.CDS.251 or g.207241.CDS.2183 or g.207241.CDS.993
   Rhea 21827; KEGG R00355; MetaNetX MNXR96079

Genes: g.207241.CDS.2346, g.207241.CDS.1159, g.207241.CDS.995, g.207241.CDS.251, g.207241.CDS.2183, g.207241.CDS.993, g.207241.CDS.12

Subsystem: Alanine and aspartate metabolism